A KEGG organism pathway
Organism: Shewanella psychromarinicola (Prokaryotes > Bacteria > other Gammaproteobacteria > Shewanella)
Projected from a reference pathway through KEGG orthologs, so not all of it need apply to this organism.

Reaction sequence 1:
Step 1: UDP => dUDP. dUDP + Thioredoxin disulfide + H2O <=> Thioredoxin + UDP (R02018, EC 1.17.4.1). Catalysed by ribonucleoside-diphosphate reductase alpha chain: EGC80_15340; ribonucleoside-diphosphate reductase beta chain: EGC80_15335.
Step 2: dUDP <=> dUTP. ATP + dUDP <=> ADP + dUTP (R02331, EC 2.7.4.6). Catalysed by nucleoside-diphosphate kinase: EGC80_18975.
Step 3: dUTP => dUMP. dUTP + H2O <=> dUMP + Diphosphate (R02100, EC 3.6.1.23). Catalysed by dUTP diphosphatase: EGC80_03895.
Step 4: dUMP => dTMP. dUMP + 5,10-Methylenetetrahydrofolate <=> Dihydrofolate + dTMP (R02101, EC 2.1.1.45). Catalysed by thymidylate synthase: EGC80_10225.
Step 5: dTMP => dTDP. ATP + dTMP <=> ADP + dTDP (R02094, EC 2.7.4.9). Catalysed by dTMP kinase: EGC80_14780.
Step 6: dTDP <=> dTTP. ATP + dTDP <=> ADP + dTTP (R02093, EC 2.7.4.6). Catalysed by nucleoside-diphosphate kinase: EGC80_18975.

Reaction sequence 2:
Step 1: UMP <=> UDP. ATP + UMP <=> ADP + UDP (R00158, EC 2.7.4.22). Catalysed by uridylate kinase: EGC80_20015.
Step 2: UDP <=> UTP. ATP + UDP <=> ADP + UTP (R00156, EC 2.7.4.6). Catalysed by nucleoside-diphosphate kinase: EGC80_18975.
Step 3: UTP => CTP. ATP + UTP + Ammonia <=> ADP + Orthophosphate + CTP (R00571, EC 6.3.4.2). Catalysed by CTP synthase: EGC80_21175. Alternatively: ATP + UTP + L-Glutamine + H2O <=> ADP + Orthophosphate + CTP + L-Glutamate (R00573, EC 6.3.4.2). Catalysed by CTP synthase: EGC80_21175.
Step 4: CTP <=> CDP. ATP + CDP <=> ADP + CTP (R00570, EC 2.7.4.6). Catalysed by nucleoside-diphosphate kinase: EGC80_18975.

Reaction sequence 3:
Step 1: ADP => dADP. dADP + Thioredoxin disulfide + H2O <=> Thioredoxin + ADP (R02017, EC 1.17.4.1). Catalysed by ribonucleoside-diphosphate reductase alpha chain: EGC80_15340; ribonucleoside-diphosphate reductase beta chain: EGC80_15335.
Step 2: dADP => dATP. ATP + dADP <=> ADP + dATP (R01137, EC 2.7.4.6). Catalysed by nucleoside-diphosphate kinase: EGC80_18975.
Step 3: New starting compound: GDP => dGDP. dGDP + Thioredoxin disulfide + H2O <=> GDP + Thioredoxin (R02019, EC 1.17.4.1). Catalysed by ribonucleoside-diphosphate reductase alpha chain: EGC80_15340; ribonucleoside-diphosphate reductase beta chain: EGC80_15335.
Step 4: dGDP => dGTP. ATP + dGDP <=> ADP + dGTP (R01857, EC 2.7.4.6). Catalysed by nucleoside-diphosphate kinase: EGC80_18975.
Step 5: New starting compound: CDP => dCDP. dCDP + Thioredoxin disulfide + H2O <=> Thioredoxin + CDP (R02024, EC 1.17.4.1). Catalysed by ribonucleoside-diphosphate reductase alpha chain: EGC80_15340; ribonucleoside-diphosphate reductase beta chain: EGC80_15335.
Step 6: dCDP <=> dCTP. ATP + dCDP <=> ADP + dCTP (R02326, EC 2.7.4.6). Catalysed by nucleoside-diphosphate kinase: EGC80_18975.
Step 7: New starting compound: UDP => dUDP. Reaction R02018 (EGC80_15340, EGC80_15335), as in step 1 of reaction sequence 1.
Step 8: dUDP <=> dUTP. Reaction R02331 (EGC80_18975), as in step 2 of reaction sequence 1.

Reaction sequence 4:
Step 1: L-Glutamine => Carbamoyl phosphate. 2 ATP + L-Glutamine + HCO3- + H2O <=> 2 ADP + Orthophosphate + L-Glutamate + Carbamoyl phosphate (R00575, EC 6.3.5.5). Catalysed by carbamoyl-phosphate synthase large subunit: EGC80_21570; carbamoyl-phosphate synthase small subunit: EGC80_21575.
Step 2: Carbamoyl phosphate => N-Carbamoyl-L-aspartate. Carbamoyl phosphate + L-Aspartate <=> Orthophosphate + N-Carbamoyl-L-aspartate (R01397, EC 2.1.3.2). Catalysed by aspartate carbamoyltransferase catalytic subunit: EGC80_10040.
Step 3: N-Carbamoyl-L-aspartate <=> (S)-Dihydroorotate. (S)-Dihydroorotate + H2O <=> N-Carbamoyl-L-aspartate (R01993, EC 3.5.2.3). Catalysed by dihydroorotase: EGC80_01270.
Step 4: (S)-Dihydroorotate <=> Orotate. (S)-Dihydroorotate + Quinone <=> Orotate + Hydroquinone (R01868, EC 1.3.5.2). Catalysed by dihydroorotate dehydrogenase: EGC80_14885.
Step 5: Orotate + 5-Phospho-alpha-D-ribose 1-diphosphate <=> Orotidine 5'-phosphate. Orotidine 5'-phosphate + Diphosphate <=> Orotate + 5-Phospho-alpha-D-ribose 1-diphosphate (R01870, EC 2.4.2.10). Catalysed by orotate phosphoribosyltransferase: EGC80_03920.
Step 6: Orotidine 5'-phosphate => UMP. Orotidine 5'-phosphate <=> UMP + CO2 (R00965, EC 4.1.1.23). Catalysed by orotidine-5'-phosphate decarboxylase: EGC80_15410.

Further reactions:
  Uracil => UMP. UMP + Diphosphate <=> Uracil + 5-Phospho-alpha-D-ribose 1-diphosphate (R00966, EC 2.4.2.9). Catalysed by uracil phosphoribosyltransferase: EGC80_13680.
  UMP => Uridine. UMP + H2O <=> Uridine + Orthophosphate (R00963, EC 3.1.3.5, 3.1.3.-). Catalysed by 5'-nucleotidase: EGC80_16035, EGC80_20760; 5'-nucleotidase: EGC80_18465; 5'/3'-nucleotidase: surE (EGC80_21145); pyrimidine 5'-nucleotidase: EGC80_02575; 5'-nucleotidase / UDP-sugar diphosphatase: EGC80_14425.
  Uridine => UMP. ATP + Uridine <=> ADP + UMP (R00964, EC 2.7.1.48). Catalysed by uridine kinase: EGC80_14760.
  UMP => Uracil. UMP + H2O <=> Uracil + D-Ribose 5-phosphate (R12955, EC 3.2.2.10). Catalysed by pyrimidine/purine-5'-nucleotide nucleosidase: EGC80_11815.
  Uridine => UMP. UTP + Uridine <=> UDP + UMP (R00967). Catalysed by uridine kinase: EGC80_14760.
  Uridine => UMP. GTP + Uridine <=> GDP + UMP (R00968, EC 2.7.1.48). Catalysed by uridine kinase: EGC80_14760.
  Uridine => UMP. ITP + Uridine <=> IDP + UMP (R00970). Catalysed by uridine kinase: EGC80_14760.
  Uridine => Uracil. Uridine + H2O <=> Uracil + D-Ribose (R01080, EC 3.2.2.3, 3.2.2.8). Catalysed by pyrimidine-specific ribonucleoside hydrolase: rihA (EGC80_04720).
  Uridine <=> Uracil. Uridine + Orthophosphate <=> Uracil + alpha-D-Ribose 1-phosphate (R01876, EC 2.4.2.2, 2.4.2.3). Catalysed by uridine phosphorylase: EGC80_07745; purine/pyrimidine-nucleoside phosphorylase: EGC80_02775.
  Uridine => UMP. dGTP + Uridine <=> dGDP + UMP (R01880). Catalysed by uridine kinase: EGC80_14760.
  Uridine => UMP. dTTP + Uridine <=> dTDP + UMP (R02097). Catalysed by uridine kinase: EGC80_14760.
  Uridine => UMP. dCTP + Uridine <=> dCDP + UMP (R02327). Catalysed by uridine kinase: EGC80_14760.
  Uridine => UMP. dUTP + Uridine <=> dUDP + UMP (R02332). Catalysed by uridine kinase: EGC80_14760.
  dUMP => dUDP. ATP + dUMP <=> ADP + dUDP (R02098, EC 2.7.4.9). Catalysed by dTMP kinase: EGC80_14780.
  dUMP => Deoxyuridine. dUMP + H2O <=> Deoxyuridine + Orthophosphate (R02102, EC 3.1.3.5, 3.1.3.89, 3.1.3.-). Catalysed by 5'-nucleotidase: EGC80_16035, EGC80_20760; 5'-nucleotidase: EGC80_18465; 5'/3'-nucleotidase: surE; 5'-deoxynucleotidase: EGC80_16870; pyrimidine 5'-nucleotidase: EGC80_02575; 5'-nucleotidase / UDP-sugar diphosphatase: EGC80_14425.
  Deoxyuridine => dUMP. ATP + Deoxyuridine <=> ADP + dUMP (R02099, EC 2.7.1.21). Catalysed by thymidine kinase: EGC80_11950.
  Deoxyuridine <=> Uracil. Deoxyuridine + Orthophosphate <=> Uracil + 2-Deoxy-D-ribose 1-phosphate (R02484, EC 2.4.2.3, 2.4.2.4). Catalysed by uridine phosphorylase: EGC80_07745; thymidine phosphorylase: deoA (EGC80_21430).
  dTMP => Thymidine. dTMP + H2O <=> Thymidine + Orthophosphate (R01569, EC 3.1.3.5, 3.1.3.89, 3.1.3.-). Catalysed by 5'-nucleotidase: EGC80_16035, EGC80_20760; 5'-nucleotidase: EGC80_18465; 5'/3'-nucleotidase: surE; 5'-deoxynucleotidase: EGC80_16870; pyrimidine 5'-nucleotidase: EGC80_02575; 5'-nucleotidase / UDP-sugar diphosphatase: EGC80_14425.
  Thymidine => dTMP. ATP + Thymidine <=> ADP + dTMP (R01567, EC 2.7.1.21). Catalysed by thymidine kinase: EGC80_11950.
  dTMP => Thymine. dTMP + H2O <=> Thymine + 2-Deoxy-D-ribose 1-phosphate (R12956, EC 3.2.2.10). Catalysed by pyrimidine/purine-5'-nucleotide nucleosidase: EGC80_11815.
  Thymidine <=> Thymine + 2-Deoxy-D-ribose 1-phosphate. Thymidine + Orthophosphate <=> Thymine + 2-Deoxy-D-ribose 1-phosphate (R01570, EC 2.4.2.2, 2.4.2.4). Catalysed by thymidine phosphorylase: deoA; purine/pyrimidine-nucleoside phosphorylase: EGC80_02775.
  dTTP => dTMP. dTTP + H2O <=> dTMP + Diphosphate (R11323, EC 3.6.1.9, 3.6.1.-). Catalysed by nucleoside triphosphate diphosphatase: EGC80_21180; nucleoside triphosphate pyrophosphatase: EGC80_06280.
  UTP => UMP. UTP + H2O <=> UMP + Diphosphate (R00662, EC 3.6.1.9, 3.6.1.-). Catalysed by nucleoside triphosphate diphosphatase: EGC80_21180; nucleoside triphosphate pyrophosphatase: EGC80_06280; UTP pyrophosphatase: EGC80_19120.
  UTP => dUTP. UTP + Formate <=> dUTP + CO2 + H2O (R11635, EC 1.1.98.6). Catalysed by ribonucleoside-triphosphate reductase (formate): EGC80_19100.
  CTP => CMP. CTP + H2O <=> CMP + Diphosphate (R00515, EC 3.6.1.9, 3.6.1.-). Catalysed by nucleoside triphosphate diphosphatase: EGC80_21180; nucleoside triphosphate pyrophosphatase: EGC80_06280.
  CMP => Cytosine. CMP + H2O <=> Cytosine + D-Ribose 5-phosphate (R00510, EC 3.2.2.10). Catalysed by pyrimidine/purine-5'-nucleotide nucleosidase: EGC80_11815.
  Cytosine <=> Cytidine. Cytidine + Orthophosphate <=> Cytosine + alpha-D-Ribose 1-phosphate (R02296, EC 2.4.2.2). Catalysed by purine/pyrimidine-nucleoside phosphorylase: EGC80_02775.
  Cytidine => CMP. ATP + Cytidine <=> ADP + CMP (R00513, EC 2.7.1.48). Catalysed by uridine kinase: EGC80_14760.
  CMP => Cytidine. CMP + H2O <=> Cytidine + Orthophosphate (R00511, EC 3.1.3.5, 3.1.3.-). Catalysed by 5'-nucleotidase: EGC80_16035, EGC80_20760; 5'-nucleotidase: EGC80_18465; 5'/3'-nucleotidase: surE; pyrimidine 5'-nucleotidase: EGC80_02575; 5'-nucleotidase / UDP-sugar diphosphatase: EGC80_14425.
  Cytidine => CMP. UTP + Cytidine <=> UDP + CMP (R00516). Catalysed by uridine kinase: EGC80_14760.
  CMP <=> CDP. ATP + CMP <=> ADP + CDP (R00512, EC 2.7.4.25). Catalysed by CMP/dCMP kinase: EGC80_15385.
  dCMP => Deoxycytidine. dCMP + H2O <=> Deoxycytidine + Orthophosphate (R01664, EC 3.1.3.5, 3.1.3.89, 3.1.3.-). Catalysed by 5'-nucleotidase: EGC80_16035, EGC80_20760; 5'-nucleotidase: EGC80_18465; 5'/3'-nucleotidase: surE; 5'-deoxynucleotidase: EGC80_16870; pyrimidine 5'-nucleotidase: EGC80_02575; 5'-nucleotidase / UDP-sugar diphosphatase: EGC80_14425.
  dCMP <=> dCDP. ATP + dCMP <=> ADP + dCDP (R01665, EC 2.7.4.25). Catalysed by CMP/dCMP kinase: EGC80_15385.
  2'-Deoxy-5-hydroxymethylcytidine-5'-diphosphate => 2'-Deoxy-5-hydroxymethylcytidine-5'-triphosphate. 2'-Deoxy-5-hydroxymethylcytidine-5'-diphosphate + ATP <=> 2'-Deoxy-5-hydroxymethylcytidine-5'-triphosphate + ADP (R00139, EC 2.7.4.6). Catalysed by nucleoside-diphosphate kinase: EGC80_18975.
  Deoxycytidine => Deoxyuridine. Deoxycytidine + H2O <=> Deoxyuridine + Ammonia (R02485, EC 3.5.4.5). Catalysed by cytidine deaminase: EGC80_18320.
  dCTP => dUTP. dCTP + H2O <=> dUTP + Ammonia (R02325, EC 3.5.4.13). Catalysed by dCTP deaminase: EGC80_14765.
  Cytidine => CMP. GTP + Cytidine <=> GDP + CMP (R00517, EC 2.7.1.48). Catalysed by uridine kinase: EGC80_14760.
  Cytidine => CMP. dATP + Cytidine <=> dADP + CMP (R01548). Catalysed by uridine kinase: EGC80_14760.
  Cytidine => Uridine. Cytidine + H2O <=> Uridine + Ammonia (R01878, EC 3.5.4.5). Catalysed by cytidine deaminase: EGC80_18320.
  Cytidine => CMP. dGTP + Cytidine <=> dGDP + CMP (R02091). Catalysed by uridine kinase: EGC80_14760.
  Cytidine => Cytosine. Cytidine + H2O <=> Cytosine + D-Ribose (R02137, EC 3.2.2.8). Catalysed by pyrimidine-specific ribonucleoside hydrolase: rihA.
  Cytidine => CMP. dCTP + Cytidine <=> dCDP + CMP (R02371). Catalysed by uridine kinase: EGC80_14760.
  Cytidine => CMP. dUTP + Cytidine <=> dUDP + CMP (R02372). Catalysed by uridine kinase: EGC80_14760.
  CTP => dCTP. CTP + Formate <=> dCTP + CO2 + H2O (R11636, EC 1.1.98.6). Catalysed by ribonucleoside-triphosphate reductase (formate): EGC80_19100.
  2',3'-Cyclic UMP => 3'-UMP. 2',3'-Cyclic UMP + H2O <=> 3'-UMP (R03538, EC 3.1.4.16). Catalysed by 2',3'-cyclic-nucleotide 2'-phosphodiesterase / 3'-nucleotidase: EGC80_14305.
  3'-UMP => Uridine. 3'-UMP + H2O <=> Uridine + Orthophosphate (R01877, EC 3.1.3.6). Catalysed by 2',3'-cyclic-nucleotide 2'-phosphodiesterase / 3'-nucleotidase: EGC80_14305; 5'/3'-nucleotidase: surE.
  2',3'-Cyclic CMP => 3'-CMP. 2',3'-Cyclic CMP + H2O <=> 3'-CMP (R03929, EC 3.1.4.16). Catalysed by 2',3'-cyclic-nucleotide 2'-phosphodiesterase / 3'-nucleotidase: EGC80_14305.
  3'-CMP => Cytidine. 3'-CMP + H2O <=> Cytidine + Orthophosphate (R02370, EC 3.1.3.6). Catalysed by 2',3'-cyclic-nucleotide 2'-phosphodiesterase / 3'-nucleotidase: EGC80_14305; 5'/3'-nucleotidase: surE.

Compounds on the reference map, across all species:
UDP; DNA; RNA; CMP; CTP; L-Glutamine; UTP; Urea; beta-Alanine; UMP; Uracil; CDP; 5-Phospho-alpha-D-ribose 1-diphosphate; Carbamoyl phosphate; Thymine; Thymidine; 3-Oxopropanoate; dCMP; Orotate; Uridine; (S)-Dihydroorotate; dTDP; dTMP; dUMP; Cytosine; Malonate; 5,6-Dihydrouracil; N-Carbamoyl-L-aspartate; dCTP; dTTP; dUTP; Cytidine; Deoxyuridine; 2-Deoxy-D-ribose 1-phosphate; dCDP; Barbiturate; Deoxycytidine; 3',5'-Cyclic CMP; 3-Hydroxypropanoate; Orotidine 5'-phosphate; Pseudouridine 5'-phosphate; (R)-3-Amino-2-methylpropanoate; dUDP; 3'-UMP; Carbamate; Pseudouridine; Methylmalonate; 2',3'-Cyclic CMP; 2',3'-Cyclic UMP; 5-Methylcytosine; 3-Ureidopropionate; 5-Hydroxymethyldeoxycytidylate; 5-Methylbarbiturate; 3'-CMP; P1,P4-Bis(5'-uridyl) tetraphosphate; 2'-Deoxy-5-hydroxymethylcytidine-5'-diphosphate; 2'-Deoxy-5-hydroxymethylcytidine-5'-triphosphate; 3-Oxo-3-ureidopropanoate; (Z)-3-Ureidoacrylate peracid; (Z)-3-Peroxyaminoacrylate; Aminoacrylate; Ureidoacrylate; 3-Oxo-3-ureidoisobutyrate; (R)-5,6-Dihydrothymine; (R)-3-Ureidoisobutyrate; 3',5'-Cyclic UMP

Name of this pathway: Pyrimidine metabolism - Shewanella psychromarinicola
KEGG pathway spsr00240
Class: Metabolism > Nucleotide metabolism

Modules complete in this genome:
  Pyrimidine ribonucleotide biosynthesis, UMP => UDP/UTP,CDP/CTP (M00052)
  Deoxyribonucleotide biosynthesis, ADP/GDP/CDP/UDP => dATP/dGTP/dCTP/dUTP (M00053)
  Pyrimidine deoxyribonucleotide biosynthesis, UDP => dTTP (M00938)

Related pathways:
  Pentose phosphate pathway; Arginine biosynthesis; Alanine, aspartate and glutamate metabolism; Valine, leucine and isoleucine degradation; beta-Alanine metabolism
